MapMan bin: Protein homeostasis > ubiquitin-proteasome system > membrane-associated protein degradation > CDC48-NPL4-UFD1 chaperone complex > platform ATPase component CDC48
Species: Cucumis sativus
Database: MapMan bin assignment (MapMan store resource 536)
Identifier: 19.2.4.1.1
Parent bin: Protein homeostasis > ubiquitin-proteasome system > membrane-associated protein degradation > CDC48-NPL4-UFD1 chaperone complex

Genes assigned to this bin (5):
- csav3_5g033370
- csav3_4g030490
- csav3_3g035900
- csav3_6g039850
- csav3_1g001310
